Ligand: TNFSF14
Organism: Sus scrofa

Receptors in cell-cell communication lists:
LTBR: listed by ConnectomeDB2025; inferred from the human pair; PMID 10799510